Organism: Streptomyces atratus. Proteins placed by automatic annotation (unreviewed entries).

Sub-pathway: isopentenyl diphosphate from 1-deoxy-D-xylulose 5-phosphate
Step 1 of 6: 1-deoxy-D-xylulose-5-phosphate reductoisomerase (EC 1.1.1.267). Genes: dxr (SAMN02787144_10153, A0A1K2DMS6)
  2-C-methyl-D-erythritol 4-phosphate + NADP(+) = 1-deoxy-D-xylulose 5-phosphate + NADPH + H(+) [RHEA:13717]
Step 2 of 6: 2-C-methyl-D-erythritol 4-phosphate cytidylyltransferase (EC 2.7.7.60). Genes: ispD (SAMN02787144_1001775, A0A1K1UW19), ispD (SAMN02787144_102064, A0A1K2EKZ3)
  2-C-methyl-D-erythritol 4-phosphate + CTP + H(+) = 4-CDP-2-C-methyl-D-erythritol + diphosphate [RHEA:13429]
Step 3 of 6: 4-(cytidine 5'-diphospho)-2-C-methyl-D-erythritol kinase (EC 2.7.1.148). Genes: ispE (SAMN02787144_1016116, A0A1K2E0Y8)
  4-CDP-2-C-methyl-D-erythritol + ATP = 4-CDP-2-C-methyl-D-erythritol 2-phosphate + ADP + H(+) [RHEA:18437]
Step 4 of 6: 2-C-methyl-D-erythritol 2,4-cyclodiphosphate synthase (EC 4.6.1.12). Genes: ispF (SAMN02787144_102063, A0A1K2EMM3)
  4-CDP-2-C-methyl-D-erythritol 2-phosphate = 2-C-methyl-D-erythritol 2,4-cyclic diphosphate + CMP [RHEA:23864]
Step 6 of 6: 4-hydroxy-3-methylbut-2-enyl diphosphate reductase (EC 1.17.7.4). Genes: ispH (SAMN02787144_1002314, A0A1K1W854)
  isopentenyl diphosphate + 2 oxidized [2Fe-2S]-[ferredoxin] + H2O = (2E)-4-hydroxy-3-methylbut-2-enyl diphosphate + 2 reduced [2Fe-2S]-[ferredoxin] + 2 H(+) [RHEA:24488]
  dimethylallyl diphosphate + 2 oxidized [2Fe-2S]-[ferredoxin] + H2O = (2E)-4-hydroxy-3-methylbut-2-enyl diphosphate + 2 reduced [2Fe-2S]-[ferredoxin] + 2 H(+) [RHEA:24825]

Pathway: isopentenyl diphosphate biosynthesis via DXP pathway (isoprenoid biosynthesis) in Streptomyces atratus.
